Histidine biosynthesis in Actinosynnema mirum DSM 43827

Genome GCF_000023245.1 (Actinomycetota); 9 of 11 orthologous groups present.

- PrsA, Phosphoribosylpyrophosphate synthetase (COG0462; EC 2.7.6.1): AMIR_RS03300 (WP_012783281.1, 323 aa), AMIR_RS09445 (WP_041836672.1, 310 aa)
- HisG, ATP phosphoribosyltransferase (COG0040; EC 2.4.2.17): AMIR_RS11465 (WP_015801115.1, 287 aa)
- HisI2, Phosphoribosyl-ATP pyrophosphohydrolase (COG0140; EC 3.6.1.31): AMIR_RS11120 (WP_041836702.1, 87 aa)
- HisI1, Phosphoribosyl-AMP cyclohydrolase (COG0139; EC 3.5.4.19): AMIR_RS28285 (WP_015804406.1, 124 aa)
- HisA, Phosphoribosylformimino-5-aminoimidazole carboxamide ribonucleotide (ProFAR) isomerase (COG0106; EC 5.3.1.16): AMIR_RS28315 (WP_015804412.1, 244 aa)
- HisF, Imidazole glycerol-phosphate, synthase subunit (COG0107; EC 4.3.2.10): AMIR_RS28295 (WP_015804408.1, 257 aa)
- HisH, Imidazole glycerol-phosphate synthase, glutamine amidotransferase subunit (COG0118; EC 4.3.2.10): AMIR_RS28320 (WP_015804413.1, 210 aa)
- HisB2, Imidazole glycerol-phosphate dehydratase (COG0131; EC 4.2.1.19): AMIR_RS28350 (WP_015804420.1, 200 aa)
- HisD, Histidinol dehydrogenase (COG0141; EC 1.1.1.23): AMIR_RS28360 (WP_015804422.1, 438 aa)
Not found in this genome: HisB1/GmhB (COG0241), HIS2 (COG1387)
